Pyrimidine synthesis in Neofamilia massiliensis DSM 100639
Subsystem of AGORA2 Neofamilia massiliensis DSM 100639, a genome-scale metabolic model of Neofamilia massiliensis DSM 100639, version 2.01. It holds 22 reactions and 13 genes.
Reactions are grouped by the subsystem they have in other AGORA2 strains.

reaction | equation | compartment | EC | gene rule | PMID
Carbamoyl-Phosphate Synthase (Glutamine-Hydrolysing) | 2 ATP + L-glutamine + Water + Bicarbonate -> 2 ADP + Carbamoyl phosphate + L-glutamate + 2 proton + hydrogenphosphate | cytoplasm | 6.3.5.5 | BN2667_RS08220 | -
aspartate carbamoyltransferase | L-aspartate + Carbamoyl phosphate -> N-Carbamoyl-L-aspartate + proton + hydrogenphosphate | cytoplasm | 2.1.3.2 | BN2667_RS02685 or BN2667_RS02690 | -
Dihydroorotase | (S)-dihydroorotate + Water <-> N-Carbamoyl-L-aspartate + proton | cytoplasm | 3.5.2.3 | BN2667_RS02695 | -
CTP Synthase (Glutamine) | ATP + L-glutamine + Water + UTP -> ADP + CTP + L-glutamate + 2 proton + hydrogenphosphate | cytoplasm | 6.3.4.2 | BN2667_RS08220 | -
dihydoorotic acid dehydrogenase NAD | (S)-dihydroorotate + Nicotinamide adenine dinucleotide <-> proton + Nicotinamide adenine dinucleotide - reduced + Orotate | cytoplasm | - | BN2667_RS02705 or BN2667_RS02710 | -
Orotidine-5-phosphate pyrophosphate phosphoribosyltransferase | Orotate + 5-Phospho-alpha-D-ribose 1-diphosphate -> Orotidine 5-phosphate + Diphosphate | cytoplasm | 2.4.2.10 | BN2667_RS02715 | -
Orotidine-5-Phosphate Decarboxylase | proton + Orotidine 5-phosphate -> Carbon dioxide + UMP | cytoplasm | 4.1.1.23 | BN2667_RS02700 | -
Uridine Kinase (ATP:Uridine) | ATP + Uridine -> ADP + proton + UMP | cytoplasm | 2.7.1.213, 2.7.1.48 | BN2667_RS06285 | -
cytidine kinase (dCTP:Cytidine) | Cytidine + dCTP -> CMP + dCDP + proton | cytoplasm | 2.7.1.48 | BN2667_RS06285 or BN2667_RS04635 | -
cytidine kinase (dUTP:Cytidine) | Cytidine + dUTP -> CMP + dUDP + proton | cytoplasm | 2.7.1.48 | BN2667_RS06285 or BN2667_RS04635 | -
cytidine kinase (dATP:Cytidine) | Cytidine + dATP -> CMP + dADP + proton | cytoplasm | 2.7.1.48 | BN2667_RS06285 or BN2667_RS04635 | -
cytidine kinase (dGTP:Cytidine) | Cytidine + dGTP -> CMP + dGDP + proton | cytoplasm | 2.7.1.48 | BN2667_RS06285 or BN2667_RS04635 | -
cytidine kinase (dTTP:Cytidine) | Cytidine + dTTP -> CMP + dTDP + proton | cytoplasm | 2.7.1.48 | BN2667_RS06285 or BN2667_RS04635 | -
uridine kinase (GTP:Uridine) | GTP + Uridine -> GDP + proton + UMP | cytoplasm | 2.7.1.48 | BN2667_RS06285 | -
uridine kinase (ITP:Uridine) | ITP(3-) + Uridine -> proton + IDP(3-) + UMP | cytoplasm | 2.7.1.48 | BN2667_RS06285 | -
uridine kinase (UTP:Uridine) | Uridine + UTP -> proton + UDP + UMP | cytoplasm | 2.7.1.48 | BN2667_RS06285 or BN2667_RS04635 | -
uridine kinase (dCTP:Uridine) | dCTP + Uridine -> dCDP + proton + UMP | cytoplasm | 2.7.1.48 | BN2667_RS06285 or BN2667_RS04635 | -
uridine kinase (dUTP:Uridine) | dUTP + Uridine -> dUDP + proton + UMP | cytoplasm | 2.7.1.48 | BN2667_RS06285 or BN2667_RS04635 | -
uridine kinase (dATP:Uridine) | dATP + Uridine -> dADP + proton + UMP | cytoplasm | 2.7.1.48 | BN2667_RS06285 or BN2667_RS04635 | -
uridine kinase (dGTP:Uridine) | dGTP + Uridine -> dGDP + proton + UMP | cytoplasm | 2.7.1.48 | BN2667_RS06285 or BN2667_RS04635 | -
uridine kinase (dTTP:Uridine) | dTTP + Uridine -> dTDP + proton + UMP | cytoplasm | 2.7.1.48 | BN2667_RS06285 or BN2667_RS04635 | -
yUMP synthetase | alpha-D-Ribose 5-phosphate + uracil <-> Water + Pseudouridine 5-phosphate | cytoplasm | 4.2.1.70 | BN2667_RS08415 or BN2667_RS04775 or BN2667_RS04640 | -